CTP biosynthesis via salvage pathway in Arabis nemorensis

Class: Pyrimidine metabolism. Proteins placed by automatic annotation (unreviewed entries).

Sub-pathway: CTP from cytidine
Step 1 of 3: uridine/cytidine kinase (EC 2.7.1.48). Genes: ANE_LOCUS10588 (A0A565BEQ2), ANE_LOCUS14665 (A0A565BS92), ANE_LOCUS24655 (A0A565CL12), ANE_LOCUS26615 (A0A565CRG5)
  uridine + ATP = UMP + ADP + H(+) [RHEA:16825]
  cytidine + ATP = CMP + ADP + H(+) [RHEA:24674]
Step 1 of 3: uridine/cytidine kinase (EC 2.7.1.48). Genes: ANE_LOCUS19889 (A0A565C764)
  cytidine + ATP = CMP + ADP + H(+) [RHEA:24674]
  uridine + ATP = UMP + ADP + H(+) [RHEA:16825]
